Pyrimidine salvage in Crocosphaera subtropica ATCC 51142

Genome GCF_000017845.1 (Cyanobacteriota); 7 of 11 orthologous groups present.

- SsnA, Cytosine deaminase (COG0402; EC 3.5.4.1): CCE_RS08125 (WP_009545536.1, 210 aa), CCE_RS16970 (WP_012362204.1, 436 aa)
  cytosine + H2O + H(+) = uracil + NH4(+)
- Upp, Uracil phosphoribosyltransferase (COG0035; EC 2.4.2.9): CCE_RS12455 (WP_009544680.1, 216 aa)
  UMP + diphosphate = 5-phospho-alpha-D-ribose 1-diphosphate + uracil
- PyrR, Uracil phosphoribosyltransferase (COG2065; EC 2.4.2.9): CCE_RS20040 (WP_009543678.1, 178 aa)
  UMP + diphosphate = 5-phospho-alpha-D-ribose 1-diphosphate + uracil
- Udk, Uridine kinase (COG0572; EC 2.7.1.48): CCE_RS04730 (WP_009547106.1, 332 aa)
  (1) uridine + ATP = UMP + ADP + H(+). (2) cytidine + ATP = CMP + ADP + H(+)
- NrdB, Ribonucleotide reductase beta subunit (COG0208; EC 1.17.4.1): CCE_RS07755 (WP_009544440.1, 352 aa), CCE_RS22965 (WP_009546363.1, 347 aa)
  a 2'-deoxyribonucleoside 5'-diphosphate + [thioredoxin]-disulfide + H2O = a ribonucleoside 5'-diphosphate + [thioredoxin]-dithiol
- NrdA, Ribonucleotide reductase alpha subunit (COG0209; EC 1.17.4.1): CCE_RS06390 (WP_024750257.1, 768 aa), CCE_RS22980 (WP_035858004.1, 286 aa), CCE_RS22985 (WP_083765759.1, 444 aa)
  a 2'-deoxyribonucleoside 5'-diphosphate + [thioredoxin]-disulfide + H2O = a ribonucleoside 5'-diphosphate + [thioredoxin]-dithiol
- URH1, Pyrimidine-specific ribonucleoside hydrolase (COG1957; EC 3.2.2.8): CCE_RS15080 (WP_009547506.1, 305 aa)
  a pyrimidine ribonucleoside + H2O = a pyrimidine nucleobase + D-ribose
Not found in this genome: Cdd (COG0295), DeoA (COG0213), Tdk (COG1435), Udp (COG2820)
